Organism: Amborella trichopoda
Source: MapMan bin assignment (PLAZA 5.0)

Genes assigned to this bin (3):
- ATR0315G136
- ATR0665G509
- ATR0815G037

MapMan bin: RNA biosynthesis > transcriptional regulation > transcription factor (TCX/CPP)
Identifier: 15.5.9
Parent bin: RNA biosynthesis > transcriptional regulation
